Organism: Prasinoderma coloniale
Source: MapMan bin assignment (PLAZA 5.0)

Genes assigned to this bin (1):
- PRCOL_00004012

MapMan bin: Protein modification > methylation > type-I arginine N-methyltransferase (PRMT10)
Identifier: 18.10.2
Parent bin: Protein modification > methylation
